A KEGG organism pathway
Organism: Mirounga angustirostris (Northern elephant seal) (Eukaryotes > Animals > Mammals > Carnivora)
The steps and any description are KEGG's general ones. This genome's genes are matched to them by orthology.
Only part of this genome's gene assignments is listed here.

[Interactions and regulation (reference wiring, genes placed by orthology)]
Retinoate/9-cis-Retinoic acid has lost its interaction with the complex of RARB + RXRA/RXRG.
The complex of RASSF1 + RASSF5 has lost its interaction with STK4.
123849362 [CDKN2A] has lost its interaction with the complex of CDK4/CDK6 + CCND1.
The complex of CDK4/CDK6 + CCND1 phosphorylates RB1.
KRAS activates RASSF1, PIK3CD group (PIK3CD, PIK3CA, PIK3CB, PIK3R2, PIK3R1, PIK3R3) and BRAF/RAF1/ARAF.
RASSF1 binds RASSF5.
RASSF1 has lost its interaction with CCND1.
PIK3CD group activates Phosphatidylinositol-3,4,5-trisphosphate.
Phosphatidylinositol-3,4,5-trisphosphate activates AKT3/AKT2/AKT1.
AKT3/AKT2/AKT1 inhibits BAD, CASP9 and FOXO3 by phosphorylation.
BRAF/RAF1/ARAF activates MAP2K1/MAP2K2 by phosphorylation.
MAP2K1/MAP2K2 activates MAPK3/MAPK1 by phosphorylation.
MAPK3/MAPK1 induces expression of CCND1.
E2F1/E2F2 dissociates from RB1.
EGF activates EGFR and ERBB2.
ERBB2 activates GRB2 and PIK3CD/PIK3CA/PIK3CB.
ERBB2 activates PLCG1/PLCG2 by phosphorylation.
GRB2 activates SOS1/SOS2.
SOS1/SOS2 activates HRAS/KRAS/NRAS.
HRAS/KRAS/NRAS activates BRAF/RAF1/ARAF.
PLCG1/PLCG2 activates Calcium cation and Diacylglycerol.
Diacylglycerol activates PRKCB/PRKCG/123853847 [PRKCA].
PRKCB/PRKCG/123853847 [PRKCA] activates BRAF/RAF1/ARAF.
Calcium cation activates PRKCB/PRKCG/123853847 [PRKCA].
PIK3CD/PIK3CA/PIK3CB activates Phosphatidylinositol-3,4,5-trisphosphate.
EGFR activates GRB2 and PIK3CD/PIK3CA/PIK3CB.
EGFR activates PLCG1/PLCG2 by phosphorylation.
HGF activates MET.
MET activates GRB2 and PIK3CD/PIK3CA/PIK3CB.
TP53 has lost its interaction with CDKN1A, GADD45B/GADD45G/GADD45A, BAX, BAK1, DDB2 and POLK.
ALK activates PIK3CD/PIK3CA/PIK3CB and JAK3.
ALK indirectly activates HRAS/KRAS/NRAS.
JAK3 activates STAT3/STAT5B/123854720 [STAT5A] by phosphorylation.
KIF5A group (KIF5A, KIF5C, KIF5B, RET) is linked to HRAS/KRAS/NRAS (relation type not given).

[Genes]
PIK3CD (123860097): phosphatidylinositol-4,5-bisphosphate 3-kinase catalytic subunit alpha/beta/delta [K00922; EC 2.7.1.153]
PIK3CA (123863609): phosphatidylinositol-4,5-bisphosphate 3-kinase catalytic subunit alpha/beta/delta [K00922; EC 2.7.1.153]
PIK3CB (123863778): phosphatidylinositol-4,5-bisphosphate 3-kinase catalytic subunit alpha/beta/delta [K00922; EC 2.7.1.153]
PLCG1 (123851785): phosphatidylinositol phospholipase C, gamma-1 [K01116; EC 3.1.4.11]
FHIT (123833668): bis(5'-adenosyl)-triphosphatase [K01522; EC 3.6.1.29]
CDK4 (123843583): cyclin-dependent kinase 4 [K02089; EC 2.7.11.22]
CDK6 (123835575): cyclin-dependent kinase 6 [K02091; EC 2.7.11.22]
BAD (123857011): Bcl-2-antagonist of cell death [K02158]
BAX (123855844): apoptosis regulator BAX [K02159]
PIK3R2 (123833933): phosphoinositide-3-kinase regulatory subunit alpha/beta/delta [K02649]
PIK3R1 (123858722): phosphoinositide-3-kinase regulatory subunit alpha/beta/delta [K02649]
PIK3R3 (123859654): phosphoinositide-3-kinase regulatory subunit alpha/beta/delta [K02649]
123853847: classical protein kinase C alpha type [K02677; EC 2.7.11.13]
HRAS (123856809): GTPase HRas [K02833]
SOS1 (123851004): son of sevenless [K03099]
SOS2 (123861572): son of sevenless [K03099]
POLK (123859104): DNA polymerase kappa [K03511; EC 2.7.7.7]
EGF (123848320): epidermal growth factor [K04357]
EGFR (123835739): epidermal growth factor receptor [K04361; EC 2.7.10.1]
GRB2 (123853774): growth factor receptor-bound protein 2 [K04364]
BRAF (123835238): B-Raf proto-oncogene serine/threonine-protein kinase [K04365; EC 2.7.11.1]
RAF1 (123833543): RAF proto-oncogene serine/threonine-protein kinase [K04366; EC 2.7.11.1]
MAP2K1 (123861074): mitogen-activated protein kinase kinase 1 [K04368; EC 2.7.12.2]
MAP2K2 (123834235): mitogen-activated protein kinase kinase 2 [K04369; EC 2.7.12.2]
MAPK3 (123844599): mitogen-activated protein kinase 1/3 [K04371; EC 2.7.11.24]
MAPK1 (123852845): mitogen-activated protein kinase 1/3 [K04371; EC 2.7.11.24]
CASP9 (123860046): caspase 9 [K04399; EC 3.4.22.62]
GADD45B (123834875): growth arrest and DNA-damage-inducible protein [K04402]
GADD45G (123849492): growth arrest and DNA-damage-inducible protein [K04402]
GADD45A (123859503): growth arrest and DNA-damage-inducible protein [K04402]
STK4 (123852111): serine/threonine kinase 4 [K04411]
TP53 (123854560): tumor protein p53 [K04451]
AKT3 (123846295): RAC serine/threonine-protein kinase [K04456; EC 2.7.11.1]
AKT2 (123855664): RAC serine/threonine-protein kinase [K04456; EC 2.7.11.1]
AKT1 (123861962): RAC serine/threonine-protein kinase [K04456; EC 2.7.11.1]
CCND1 (123856862): G1/S-specific cyclin-D1 [K04503]
STAT3 (123854719): signal transducer and activator of transcription 3 [K04692]
ERBB2 (123854035): receptor tyrosine-protein kinase erbB-2 [K05083; EC 2.7.10.1]
MET (123835365): proto-oncogene tyrosine-protein kinase Met [K05099; EC 2.7.10.1]
ALK (123850725): anaplastic lymphoma kinase [K05119; EC 2.7.10.1]
RET (123846655): proto-oncogene tyrosine-protein kinase Ret [K05126; EC 2.7.10.1]
HGF (123835634): hepatocyte growth factor [K05460]
PLCG2 (123855225): phosphatidylinositol phospholipase C, gamma-2 [K05859; EC 3.1.4.11]
RB1 (123839719): retinoblastoma-associated protein [K06618]
123849362: cyclin-dependent kinase inhibitor 2A [K06621]
CDKN1A (123837689): cyclin-dependent kinase inhibitor 1A [K06625]
KRAS (123840607): GTPase KRas [K07827]
NRAS (123859231): GTPase NRas [K07828]
RASSF5 (123845962): Ras association domain-containing protein 5 [K08015]
RXRA (123850133): retinoid X receptor alpha [K08524]
RXRG (123845902): retinoid X receptor gamma [K08526]
RARB (123863873): retinoic acid receptor beta [K08528]
ARAF (123846017): A-Raf proto-oncogene serine/threonine-protein kinase [K08845; EC 2.7.11.1]
E2F2 (123859973): transcription factor E2F2 [K09389]
FOXO3 (123836322): forkhead box protein O3 [K09408]
RASSF1 (123833769): Ras association domain-containing protein 1 [K09850]
DDB2 (123857172): DNA damage-binding protein 2 [K10140]
KIF5A (123839369): kinesin family member 5 (plus-end-directed kinesin ATPase) [K10396; EC 5.6.1.3]
KIF5C (123839420): kinesin family member 5 (plus-end-directed kinesin ATPase) [K10396; EC 5.6.1.3]
KIF5B (123844146): kinesin family member 5 (plus-end-directed kinesin ATPase) [K10396; EC 5.6.1.3]
JAK3 (123833942): Janus kinase 3 [K11218; EC 2.7.10.2]
123854720: signal transducer and activator of transcription 5A [K11223]
STAT5B (123854721): signal transducer and activator of transcription 5B [K11224]
BAK1 (123837644): Bcl-2 homologous antagonist/killer [K14021]
E2F1 (123852098): transcription factor E2F1 [K17454]
PRKCB (123844559): classical protein kinase C beta type [K19662; EC 2.7.11.13]
PRKCG (123855104): classical protein kinase C gamma type [K19663; EC 2.7.11.13]

Name of this pathway: Non-small cell lung cancer - Mirounga angustirostris (Northern elephant seal)
KEGG pathway mano05223
Class: Human Diseases > Cancer: specific types
